Menaquinone biosynthesis in Succinatimonas hippei YIT 12066

Class: Quinol/quinone metabolism. Proteins placed by automatic annotation (unreviewed entries).

Member: 1,4-dihydroxy-2-naphthoyl-CoA synthase (EC 4.1.3.36). Genes: menB (HMPREF9444_00772, E8LJ74)
  2-succinylbenzoyl-CoA + H(+) = 1,4-dihydroxy-2-naphthoyl-CoA + H2O [RHEA:26562]
